L-phenylalanine biosynthesis in Altererythrobacter ishigakiensis

Class: Amino-acid biosynthesis. Proteins placed by automatic annotation (unreviewed entries).

Sub-pathway: phenylpyruvate from prephenate
Step 1 of 1: prephenate dehydratase (EC 4.2.1.51). Genes: JN10_0797 (A0A562UU78)
  prephenate + H(+) = 3-phenylpyruvate + CO2 + H2O [RHEA:21648]
